Organism: Streptomyces pristinaespiralis ATCC 25486. Proteins placed by automatic annotation (unreviewed entries).

Sub-pathway: L-ectoine from L-aspartate 4-semialdehyde
Step 1 of 3: diaminobutyrate--2-oxoglutarate transaminase (EC 2.6.1.76). Genes: SSDG_07154 (D6X9D3)
  L-2,4-diaminobutanoate + 2-oxoglutarate = L-aspartate 4-semialdehyde + L-glutamate [RHEA:11160]
Step 2 of 3: diaminobutyrate acetyltransferase (EC 2.3.1.178). Genes: ectA (SSDG_07155, D6X9D4)
  L-2,4-diaminobutanoate + acetyl-CoA = (2S)-4-acetamido-2-aminobutanoate + CoA + H(+) [RHEA:16901]
Step 3 of 3: ectoine synthase (EC 4.2.1.108). Genes: SSDG_07521 (D6X7Y7), SSDG_07549 (D6X897), ectC (SSDG_07153, D6X9D2)
  (2S)-4-acetamido-2-aminobutanoate = L-ectoine + H2O [RHEA:17281]

Pathway: ectoine biosynthesis (amine and polyamine biosynthesis) in Streptomyces pristinaespiralis ATCC 25486.
